Carbohydrate-active enzymes of one genome, by CAZy family (locus or protein name [GenBank protein]).
Glycoside Hydrolases (GH) in 50 proteins; GlycosylTransferases (GT) in 48 proteins; Polysaccharide Lyases (PL) in 1 proteins; Carbohydrate Esterases (CE) in 4 proteins; Carbohydrate-Binding Modules (CBM) in 7 proteins

GH1 (1): FY155_21905 [UXS12255.1]
GH2 (2): FY155_05750 [UXS09139.1]; FY155_11405 [UXS10159.1]
GH3 (1): FY155_06820 (NagZ) [UXS09333.1]
GH4 (2): FY155_22715 [UXS12408.1]; FY155_22740 [UXS12413.1]
GH8 (1): FY155_15880 [UXS11148.1]
GH10 (1): FY155_09960 [UXS09899.1]
GH13 (5): FY155_01235 [UXS10704.1]; FY155_25455 [UXS12999.1]; FY155_09615 [UXS09837.1]; FY155_18880 (AmyA) [UXS11711.1]; FY155_23985 [UXS12716.1]
GH16 (2): FY155_19575 [UXS11833.1]; FY155_17215 [UXS11402.1]
GH19 (1): FY155_03010 [UXS08626.1]
GH20 (1): FY155_11510 [UXS10179.1]
GH23 (4): FY155_08725 [UXS09678.1]; FY155_08700 [UXS09673.1]; FY155_03470 [UXS08708.1]; FY155_14825 [UXS10948.1]
GH25 (2): FY155_08740 [UXS09681.1]; FY155_13805 [UXS10608.1]
GH26 (1): FY155_15905 [UXS11153.1]
GH28 (2): FY155_15035 [UXS10990.1]; FY155_22275 [UXS12326.1]
GH31 (1): FY155_15780 [UXS11129.1]
GH32 (1): FY155_02965 [UXS08619.1]
GH33 (1): FY155_18375 [UXS11616.1]
GH51 (1): FY155_14905 [UXS10964.1]
GH88 (1): FY155_18475 [UXS11634.1]
GH102 (1): FY155_12745 [UXS10416.1]
GH103 (4): FY155_18065 [UXS11560.1]; FY155_13145 [UXS10489.1]; FY155_08745 [UXS09682.1]; FY155_10585 [UXS10020.1]
GH105 (2): FY155_22280 [UXS12327.1]; FY155_15030 [UXS10989.1]
GH108 (1): FY155_06045 [UXS09192.1]
GH154 (2): FY155_14925 [UXS10968.1]; FY155_18495 [UXS11638.1]
GHnc (5): FY155_01125 [UXS08271.1]; FY155_10355 [UXS09975.1]; FY155_23595 [UXS12653.1]; FY155_17155 [UXS11390.1]; FY155_25590 [UXS13020.1]
GT1 (2): FY155_11490 [UXS10175.1]; FY155_11480 [UXS10173.1]
GT2 (13): FY155_00565 [UXS08166.1]; FY155_09230 [UXS09768.1]; FY155_15890 (BcsA) [UXS11150.1]; FY155_22425 [UXS12355.1]; FY155_19555 [UXS11829.1]; FY155_19160 [UXS11756.1]; FY155_09970 [UXS09901.1]; FY155_19560 [UXS11830.1]; FY155_09965 [UXS09900.1]; FY155_19590 [UXS11835.1]; FY155_19565 [UXS11831.1]; FY155_19600 [UXS11837.1]; FY155_15915 [UXS11155.1]
GT4 (12): FY155_17150 [UXS11389.1]; FY155_15710 [UXS11117.1]; FY155_17195 [UXS11398.1]; FY155_11485 [UXS10174.1]; FY155_09060 [UXS09739.1]; FY155_17135 [UXS11387.1]; FY155_01540 [UXS08349.1]; FY155_17190 [UXS11397.1]; FY155_17185 [UXS11396.1]; FY155_11445 [UXS10167.1]; FY155_09625 [UXS09839.1]; FY155_04485 [UXS08900.1]
GT5 (1): FY155_19680 (GlgA) [UXS11851.1]
GT19 (1): FY155_05235 (LpxB) [UXS09040.1]
GT21 (1): FY155_07300 [UXS10760.1]
GT25 (1): FY155_08465 [UXS09630.1]
GT26 (1): FY155_09980 [UXS10797.1]
GT28 (1): FY155_08620 (MurG) [UXS09658.1]
GT30 (1): FY155_01735 [UXS08386.1]
GT32 (1): FY155_02460 [UXS08520.1]
GT35 (1): FY155_19695 [UXS12560.1]
GT41 (1): FY155_19155 [UXS11755.1]
GT51 (5): FY155_13205 [UXS10500.1]; FY155_02900 [UXS08607.1]; FY155_17630 (PbpC) [UXS11481.1]; FY155_05005 [UXS08996.1]; FY155_12135 (MtgA) [UXS10813.1]
GT84+GH189+GH94 (1): FY155_12185 [UXS10309.1]
GT119 (1): FY155_08625 (FtsW) [UXS09659.1]
GT121 (1): FY155_00580 [UXS08169.1]
GTnc (3): FY155_01200 (fragment) [UXS08286.1]; FY155_01870 [UXS08410.1]; FY155_19570 [UXS11832.1]
PL33 (1): FY155_18460 [UXS11631.1]
CE4 (2): FY155_09775 (PuuE) [UXS09867.1]; FY155_10210 [UXS09947.1]
CE9 (1): FY155_11570 (NagA) [UXS10191.1]
CE11 (1): FY155_08575 [UXS09651.1]
CBM48+GH13 (2): FY155_19690 (GlgB) [UXS11853.1]; FY155_19670 (GlgX) [UXS11849.1]
CBM50 (3): FY155_12880 (LysM) [UXS10442.1]; FY155_18020 [UXS11552.1]; FY155_03670 [UXS08748.1]
CBM50+CBM50 (1): FY155_06775 [UXS09325.1]
CBM66+CBM66 (1): FY155_21465 [UXS12171.1]

Together, these records describe Agrobacterium tumefaciens Yol002.